One subsystem of EMBL GEMs Halomonas daqiaonensis CGMCC 1 9150, a genome-scale metabolic model of Halomonas daqiaonensis CGMCC 1 9150: 7 reactions and 12 genes.
The model file names no subsystems; reactions are grouped by the subsystem or pathway that their identifiers have in BiGG, VMH, KEGG or MetaCyc, so a group may be only a fragment of its pathway.

1. Acetate kinase, EC 2.7.2.15
   Acetate + ATP ⇌ Acetyl phosphate + ADP  (cytosol)
   Genes: WP_089710205.1 or WP_089711224.1

2. Phosphotransacetylase, EC 2.3.1.8
   Acetyl-CoA + Phosphate ⇌ Acetyl phosphate + Coenzyme A  (cytosol)
   Genes: WP_089711079.1 or WP_089715297.1

3. Acetyl-CoA synthetase, EC 6.2.1.1
   Acetate + ATP + Coenzyme A → Acetyl-CoA + AMP + Diphosphate  (cytosol)
   Genes: WP_089712133.1

4. Aldose reductase (acetol)
   Acetol + H+ + Nicotinamide adenine dinucleotide phosphate - reduced → (S)-Propane-1,2-diol + Nicotinamide adenine dinucleotide phosphate  (cytosol)

5. Oxaloacetate decarboxylase, EC 4.1.1.3
   H+ + Oxaloacetate → CO2 + Pyruvate  (cytosol)
   Genes: WP_089711767.1 or (WP_089712656.1 and WP_089712657.1 and WP_089712660.1)

6. Alcohol dehydrogenase  reverse rxn  acetaldehyde   ethanol, EC 1.1.1.71
   Acetaldehyde + H+ + Nicotinamide adenine dinucleotide - reduced → Ethanol + Nicotinamide adenine dinucleotide  (cytosol)
   Genes: WP_089711319.1 or WP_089715041.1 or WP_089715048.1

7. Alcohol dehydrogenase (ethanol), EC 1.1.1.71
   Ethanol + Nicotinamide adenine dinucleotide ⇌ Acetaldehyde + H+ + Nicotinamide adenine dinucleotide - reduced  (cytosol)
   Genes: WP_089711319.1 or WP_089715041.1 or WP_089715048.1

Genes: WP_089710205.1, WP_089711224.1, WP_089712133.1, WP_089711319.1, WP_089715041.1, WP_089715048.1, WP_089711767.1, WP_089712656.1, WP_089712657.1, WP_089712660.1, WP_089711079.1, WP_089715297.1

Subsystem: Pyruvate metabolism